A KEGG organism pathway
Organism: Leptospira borgpetersenii L550 (Prokaryotes > Bacteria > Spirochaetota > Leptospira)
Projected from a reference pathway through KEGG orthologs, so not all of it need apply to this organism.

Genes:
fliE (LBL_0320): Endoflagellar hook-basal body protein [K02408]
fliF (LBL_1118): Endoflagellar biosynthesis/type III secretory pathway protein [K02409]
fliG-2 (LBL_1315): Endoflagellar motor switch protein [K02410]
fliG-3 (LBL_1117): Endoflagellar motor switch protein [K02410]
fliG-1 (LBL_0019): Endoflagellar motor switch protein [K02410]
fliH (LBL_1116): Endoflagellar biosynthesis/type III secretory pathway protein [K02411]
fliI (LBL_1115): Endoflagellar biosynthesis/type III secretory pathway ATPase [K02412; EC 7.4.2.8]
fliJ (LBL_1114): Endoflagellar biosynthesis chaperone [K02413]
fliK (LBL_2294): Endoflagellar hook-length control protein [K02414]
fliL (LBL_2739): Endoflagellar basal body-associated protein [K02415]
fliM (LBL_1356): Endoflagellar motor switch protein [K02416]
fliN-2 (LBL_1346): Endoflagellar motor switch protein [K02417]
fliN-1 (LBL_1848): Endoflagellar motor switch protein [K02417]
fliO (LBL_1847): Endoflagellar biogenesis protein [K02418]
fliP (LBL_1846): Endoflagellar biosynthesis pathway protein [K02419]
fliQ (LBL_1845): Endoflagellar biosynthesis pathway protein [K02420]
fliR (LBL_1844): Endoflagellar biosynthesis pathway protein [K02421]
flhA (LBL_1842): Endoflagellar biosynthesis protein [K02400]
flhB (LBL_1843): Endoflagellar biosynthesis protein [K02401]
flgA (LBL_1090): Endoflagellar basal body P-ring biosynthesis protein [K02386]
flgB (LBL_0322): Endoflagellar proximal basal body rod protein [K02387]
flgC (LBL_0321): Endoflagellar proximal basal body rod protein [K02388]
flgD (LBL_2293): Endoflagellar hook capping protein [K02389]
flgE (LBL_2292): Endoflagellar hook protein [K02390]
flgG-2 (LBL_1819): Endoflagellar distal basal body rod protein [K02391]
flgG-1 (LBL_1089): Endoflagellar distal basal body rod protein [K02392]
flgH (LBL_1091): Endoflagellar basal body L-ring protein [K02393]
flgI (LBL_1092): Endoflagellar basal body P-ring protein [K02394]
LBL_1093: Cell envelope rod binding protein [K02395]
flgK (LBL_0097): Endoflagellar hook junction protein [K02396]
flgL-2 (LBL_0098): Endoflagellar hook-filament protein [K02397]
flaB-3 (LBL_1323): Endoflagellar filament core protein [K02406]
flaB-2 (LBL_1324): Endoflagellar filament core protein [K02406]
flaB-1 (LBL_1478): Endoflagellar filament core protein [K02406]
flgL-1 (LBL_1484): Endoflagellar hook-filament protein [K02406]
LBL_2453: Endoflagellar protein [K02406]
fliD (LBL_2438): Endoflagellar filament cap protein [K02407]
fliS (LBL_1556): Endoflagellar biosynthesis chaperone [K02422]
motA-2 (LBL_0581): Endoflagellar motor protein [K02556]
motA-1 (LBL_2741): Endoflagellar motor protein [K02556]
LBL_1590: Endoflagellar motor protein [K02557]
motB-2 (LBL_0261): Endoflagellar motor protein [K02557]
motB-3 (LBL_0555): Endoflagellar motor protein [K02557]
motB-1 (LBL_2740): Endoflagellar motor protein [K02557]
rpoD (LBL_1601): DNA-directed RNA polymerase, sigma subunit (sigma70/sigma32) [K03086]
rpoN (LBL_1670): DNA-directed RNA polymerase sigma-54 subunit [K03092]
LBL_1838: RNA polymerase sigma subunit [K02405]

Name of this pathway: Flagellar assembly - Leptospira borgpetersenii L550
KEGG pathway lbl02040
Class: Cellular Processes > Cell motility

Related pathways:
Bacterial chemotaxis; Bacterial secretion system
